L-proline biosynthesis in Alteribacillus persepolensis

Class: Amino-acid biosynthesis. Proteins placed by automatic annotation (unreviewed entries).

Sub-pathway: L-glutamate 5-semialdehyde from L-glutamate
Step 1 of 2: glutamate 5-kinase (EC 2.7.2.11). Genes: proB (SAMN05192534_10193, A0A1G7YCW8)
  L-glutamate + ATP = L-glutamyl 5-phosphate + ADP [RHEA:14877]
Step 2 of 2: glutamate-5-semialdehyde dehydrogenase (EC 1.2.1.41). Genes: proA (SAMN05192534_10192, A0A1G7YCT9)
  L-glutamate 5-semialdehyde + phosphate + NADP(+) = L-glutamyl 5-phosphate + NADPH + H(+) [RHEA:19541]

Sub-pathway: L-glutamate 5-semialdehyde from L-ornithine
Step 1 of 1: ornithine aminotransferase (EC 2.6.1.13). Genes: rocD (SAMN05192534_11135, A0A1G8F4J5)
  a 2-oxocarboxylate + L-ornithine = L-glutamate 5-semialdehyde + an L-alpha-amino acid [RHEA:13877]

Sub-pathway: L-proline from L-glutamate 5-semialdehyde
Step 1 of 1: pyrroline-5-carboxylate reductase (EC 1.5.1.2). Genes: proC (SAMN05192534_10191, A0A1G7YCL8)
  L-proline + NAD(+) = (S)-1-pyrroline-5-carboxylate + NADH + 2 H(+) [RHEA:14105]
  L-proline + NADP(+) = (S)-1-pyrroline-5-carboxylate + NADPH + 2 H(+) [RHEA:14109]
